Organism: Tripterygium wilfordii
Source: MapMan bin assignment (PLAZA 5.0)

Genes assigned to this bin (5):
TWI09G0358, TWI09G0728, TWI15G0960, TWI53G1912, TWI56G0770

MapMan bin: Amino acid metabolism > biosynthesis > serine family > cysteine > O-acetylserine sulfydrylase (OASS)
Identifier: 4.1.4.2.2
Parent bin: Amino acid metabolism > biosynthesis > serine family > cysteine
